A KEGG organism pathway
Organism: Prevotella intermedia (Prokaryotes > Bacteria > Bacteroidota > Prevotella)
Genes are placed on KEGG's reference pathway by orthology. The organism may not use every step.

## Reaction sequence 1
Step 1: Pantothenate => D-4'-Phosphopantothenate. ATP + Pantothenate <=> ADP + D-4'-Phosphopantothenate (R03018, EC 2.7.1.33). Catalysed by type II pantothenate kinase: PIN17_A1404.
Step 2: D-4'-Phosphopantothenate => (R)-4'-Phosphopantothenoyl-L-cysteine. CTP + D-4'-Phosphopantothenate + L-Cysteine <=> CMP + Diphosphate + (R)-4'-Phosphopantothenoyl-L-cysteine (R04231, EC 6.3.2.5). Catalysed by phosphopantothenoylcysteine decarboxylase / phosphopantothenate---cysteine ligase: coaBC (PIN17_0441).
Step 3: (R)-4'-Phosphopantothenoyl-L-cysteine => Pantetheine 4'-phosphate. (R)-4'-Phosphopantothenoyl-L-cysteine <=> Pantetheine 4'-phosphate + CO2 (R03269, EC 4.1.1.36). Catalysed by phosphopantothenoylcysteine decarboxylase / phosphopantothenate---cysteine ligase: coaBC.
Step 4: Pantetheine 4'-phosphate <=> Dephospho-CoA. ATP + Pantetheine 4'-phosphate <=> Diphosphate + Dephospho-CoA (R03035, EC 2.7.7.3). Catalysed by pantetheine-phosphate adenylyltransferase: coaD (PIN17_A0516).
Step 5: Dephospho-CoA => CoA. ATP + Dephospho-CoA <=> ADP + CoA (R00130, EC 2.7.1.24). Catalysed by dephospho-CoA kinase: coaE (PIN17_A1131).

## Reaction sequence 2 (genes listed for only part of it)
Step 1: L-Valine <=> 3-Methyl-2-oxobutanoic acid. L-Valine + 2-Oxoglutarate <=> 3-Methyl-2-oxobutanoic acid + L-Glutamate (R01214, EC 2.6.1.42). Catalysed by branched-chain amino acid aminotransferase: ilvE (PIN17_A1339).
Step 2: 3-Methyl-2-oxobutanoic acid => 2-Dehydropantoate. 5,10-Methylenetetrahydrofolate + 3-Methyl-2-oxobutanoic acid + H2O <=> Tetrahydrofolate + 2-Dehydropantoate (R01226, EC 2.1.2.11). Catalysed by 3-methyl-2-oxobutanoate hydroxymethyltransferase: panB (PIN17_0300).
Step 3: 2-Dehydropantoate <=> (R)-Pantoate. Reaction R02472. No gene is listed for this step.
Step 4: New starting compound: L-Aspartate => beta-Alanine. L-Aspartate <=> beta-Alanine + CO2 (R00489, EC 4.1.1.11). Catalysed by aspartate 1-decarboxylase: panD (PIN17_0094).
Step 5: (R)-Pantoate + beta-Alanine => Pantothenate. ATP + (R)-Pantoate + beta-Alanine <=> AMP + Diphosphate + Pantothenate (R02473, EC 6.3.2.1). Catalysed by pantoate--beta-alanine ligase: panC (PIN17_0093).

## Further reactions
- CoA + Apo-[acyl-carrier protein] => Acyl-carrier protein + Adenosine 3',5'-bisphosphate. CoA + Apo-[acyl-carrier protein] <=> Adenosine 3',5'-bisphosphate + Acyl-carrier protein (R01625, EC 2.7.8.-). Catalysed by 4'-phosphopantetheinyl transferase: PIN17_A1598.
- Pantetheine => Pantetheine 4'-phosphate. ATP + Pantetheine <=> ADP + Pantetheine 4'-phosphate (R02971, EC 2.7.1.33). Catalysed by type II pantothenate kinase: PIN17_A1404.
- N-((R)-Pantothenoyl)-L-cysteine => (R)-4'-Phosphopantothenoyl-L-cysteine. ATP + N-((R)-Pantothenoyl)-L-cysteine <=> ADP + (R)-4'-Phosphopantothenoyl-L-cysteine (R04391, EC 2.7.1.33). Catalysed by type II pantothenate kinase: PIN17_A1404.

The pathway described above: Pantothenate and CoA biosynthesis - Prevotella intermedia
KEGG pathway pit00770
Class: Metabolism > Metabolism of cofactors and vitamins

## Modules complete in this genome
- Coenzyme A biosynthesis, pantothenate => CoA (M00120)
